A KEGG organism pathway
Organism: Candidatus Palibaumannia cicadellinicola B-GSS (Prokaryotes > Bacteria > other Gammaproteobacteria > Palibaumannia)
Genes are placed on KEGG's reference pathway by orthology. The organism may not use every step.

Reaction sequence 1:
(1) Glycerone phosphate <=> D-Glyceraldehyde 3-phosphate. D-Glyceraldehyde 3-phosphate <=> Glycerone phosphate (R01015, EC 5.3.1.1). Catalysed by triosephosphate isomerase (TIM): tpiA (AB162_147).
(2) D-Glyceraldehyde 3-phosphate <=> 3-Phospho-D-glyceroyl phosphate. D-Glyceraldehyde 3-phosphate + Orthophosphate + NAD+ <=> 3-Phospho-D-glyceroyl phosphate + NADH + H+ (R01061, EC 1.2.1.12). Catalysed by glyceraldehyde 3-phosphate dehydrogenase (phosphorylating): gapA (AB162_392).
(3) 3-Phospho-D-glyceroyl phosphate <=> 3-Phospho-D-glycerate. ATP + 3-Phospho-D-glycerate <=> ADP + 3-Phospho-D-glyceroyl phosphate (R01512, EC 2.7.2.3). Catalysed by phosphoglycerate kinase: pgk (AB162_592).
(4) 3-Phospho-D-glycerate <=> 2-Phospho-D-glycerate. 2-Phospho-D-glycerate <=> 3-Phospho-D-glycerate (R01518, EC 5.4.2.11). Catalysed by 2,3-bisphosphoglycerate-dependent phosphoglycerate mutase: gpmA (AB162_205).
(5) 2-Phospho-D-glycerate <=> Phosphoenolpyruvate. 2-Phospho-D-glycerate <=> Phosphoenolpyruvate + H2O (R00658, EC 4.2.1.11). Catalysed by enolase 1/2/3: eno (AB162_186).
(6) Phosphoenolpyruvate => Pyruvate. ATP + Pyruvate <=> ADP + Phosphoenolpyruvate (R00200, EC 2.7.1.40). Catalysed by pyruvate kinase: pykA (AB162_254).

Reaction sequence 2:
(1) Pyruvate + Thiamin diphosphate => 2-(alpha-Hydroxyethyl)thiamine diphosphate. Pyruvate + Thiamin diphosphate <=> 2-(alpha-Hydroxyethyl)thiamine diphosphate + CO2 (R00014, EC 1.2.4.1). Catalysed by pyruvate dehydrogenase E1 component: aceE (AB162_457).
(2) 2-(alpha-Hydroxyethyl)thiamine diphosphate + Enzyme N6-(lipoyl)lysine <=> [Dihydrolipoyllysine-residue acetyltransferase] S-acetyldihydrolipoyllysine + Thiamin diphosphate (R03270, EC 1.2.4.1). Catalysed by pyruvate dehydrogenase E1 component: aceE.
(3) [Dihydrolipoyllysine-residue acetyltransferase] S-acetyldihydrolipoyllysine <=> Acetyl-CoA + Enzyme N6-(dihydrolipoyl)lysine. Acetyl-CoA + Enzyme N6-(dihydrolipoyl)lysine <=> CoA + [Dihydrolipoyllysine-residue acetyltransferase] S-acetyldihydrolipoyllysine (R02569, EC 2.3.1.12). Catalysed by pyruvate dehydrogenase E2 component (dihydrolipoyllysine-residue acetyltransferase): aceF (AB162_456).
Alternative to steps 1-3: Pyruvate => Acetyl-CoA. Pyruvate + CoA + NAD+ <=> Acetyl-CoA + CO2 + NADH + H+ (R00209, EC 1.2.1.104). Catalysed by pyruvate dehydrogenase E1 component: aceE; dihydrolipoyl dehydrogenase: lpd (AB162_455); pyruvate dehydrogenase E2 component (dihydrolipoyllysine-residue acetyltransferase): aceF. Alternatively: 2 Reduced ferredoxin + Acetyl-CoA + CO2 + 2 H+ <=> 2 Oxidized ferredoxin + Pyruvate + CoA (R01196, EC 1.2.7.1). Catalysed by pyruvate-ferredoxin/flavodoxin oxidoreductase: ydbK (AB162_367). Alternatively: Pyruvate + CoA + Oxidized flavodoxin <=> Acetyl-CoA + CO2 + Reduced flavodoxin (R10866, EC 1.2.8.1). Catalysed by pyruvate-ferredoxin/flavodoxin oxidoreductase: ydbK.
(4) Enzyme N6-(dihydrolipoyl)lysine <=> Enzyme N6-(lipoyl)lysine. Enzyme N6-(dihydrolipoyl)lysine + NAD+ <=> Enzyme N6-(lipoyl)lysine + NADH + H+ (R07618, EC 1.8.1.4). Catalysed by dihydrolipoyl dehydrogenase: lpd.

Reaction sequence 3 (genes listed for only part of it):
(1) alpha-D-Glucose => alpha-D-Glucose 6-phosphate. Reaction R01786 or R02189 or R09085. No gene is listed for this step.
(2) alpha-D-Glucose 6-phosphate <=> D-Fructose 6-phosphate (R13199, EC 5.3.1.9). Catalysed by glucose-6-phosphate isomerase: pgi (AB162_011).
(3) D-Fructose 6-phosphate => D-Fructose 1,6-bisphosphate. ATP + D-Fructose 6-phosphate <=> ADP + D-Fructose 1,6-bisphosphate (R00756, EC 2.7.1.11). Catalysed by 6-phosphofructokinase 1: pfkA (AB162_148).
(4) D-Fructose 1,6-bisphosphate <=> Glycerone phosphate + D-Glyceraldehyde 3-phosphate (R01068, EC 4.1.2.13). Catalysed by fructose-bisphosphate aldolase, class II: fbaA (AB162_593).
(5) Glycerone phosphate <=> D-Glyceraldehyde 3-phosphate. Reaction R01015 (tpiA), as in step 1 of reaction sequence 1.
(6) D-Glyceraldehyde 3-phosphate <=> 3-Phospho-D-glyceroyl phosphate. Reaction R01061 (gapA), as in step 2 of reaction sequence 1.
(7) 3-Phospho-D-glyceroyl phosphate <=> 3-Phospho-D-glycerate. Reaction R01512 (pgk), as in step 3 of reaction sequence 1.
(8) 3-Phospho-D-glycerate <=> 2-Phospho-D-glycerate. Reaction R01518 (gpmA), as in step 4 of reaction sequence 1.
(9) 2-Phospho-D-glycerate <=> Phosphoenolpyruvate. Reaction R00658 (eno), as in step 5 of reaction sequence 1.
(10) Phosphoenolpyruvate => Pyruvate. Reaction R00200 (pykA), as in step 6 of reaction sequence 1.

Further reactions:
Oxaloacetate => Phosphoenolpyruvate. ATP + Oxaloacetate <=> ADP + Phosphoenolpyruvate + CO2 (R00341, EC 4.1.1.49). Catalysed by phosphoenolpyruvate carboxykinase (ATP): pck (AB162_012).
alpha-D-Glucose 6-phosphate <=> beta-D-Glucose 6-phosphate (R02739, EC 5.3.1.9). Catalysed by glucose-6-phosphate isomerase: pgi.
alpha-D-Glucose 6-phosphate <=> beta-D-Fructose 6-phosphate (R02740, EC 5.3.1.9). Catalysed by glucose-6-phosphate isomerase: pgi.

The pathway described above: Glycolysis / Gluconeogenesis - Candidatus Palibaumannia cicadellinicola B-GSS
KEGG pathway bcig00010
Class: Metabolism > Carbohydrate metabolism

Modules complete in this genome:
Glycolysis, core module involving three-carbon compounds (M00002)
Pyruvate oxidation, pyruvate => acetyl-CoA (M00307)
